Organism: Carica papaya
Source: MapMan bin assignment (PLAZA 5.0)

Genes assigned to this bin (2):
- Cpa.g.sc118.34
- Cpa.g.sc32.13

MapMan bin: Photosynthesis > photophosphorylation > linear electron flow > ferredoxin electron carrier activities > NADP-reduction-targeted ferredoxin (Fd)
Identifier: 1.1.5.1.1
Parent bin: Photosynthesis > photophosphorylation > linear electron flow > ferredoxin electron carrier activities
